Valine, leucine and isoleucine degradation in [Clostridium] spiroforme (metagenomic species pangenome msp_0883)
Subsystem of Gut microbiome atlas model msp_0883, a genome-scale metabolic model of [Clostridium] spiroforme (metagenomic species pangenome msp_0883). It holds 7 reactions.
The model file names no subsystems; reactions are grouped by the subsystem or pathway that their identifiers have in BiGG, VMH, KEGG or MetaCyc, so a group may be only a fragment of its pathway.

1. (R)-2-Methyl-3-oxopropanoyl-CoA CoA-carbonylmutase (rxn00602), EC 5.4.99.2
   L-methylmalonyl-CoA ⇌ Succinyl-CoA  (cytosol)

2. L-Leucine:2-oxoglutarate aminotransferase (rxn00806), EC 2.6.1.42, 2.6.1.6, 2.6.1.67
   2-Oxoglutarate + L-Leucine ⇌ L-Glutamate + 4MOP  (cytosol)

3. L-Valine:2-oxoglutarate aminotransferase (rxn00903), EC 2.6.1.42, 2.6.1.6
   2-Oxoglutarate + L-Valine ⇌ L-Glutamate + 3-Methyl-2-oxobutanoate  (cytosol)

4. L-Isoleucine:2-oxoglutarate aminotransferase (rxn01575), EC 2.6.1.42
   2-Oxoglutarate + L-Isoleucine ⇌ L-Glutamate + 3MOP  (cytosol)

5. Propanoyl-CoA:carbon-dioxide ligase (ADP-forming) (rxn01355), EC 6.4.1.3
   ATP + Propionyl-CoA + H2CO3 → ADP + Phosphate + H+ + D-methylmalonyl-CoA  (cytosol)

6. (S)-Methylmalonate semialdehyde:NAD+ oxidoreductase (rxn02729), EC 1.2.1.3
   H2O + NAD + 3-Oxo-2-methylpropanoate → NADH + 2 H+ + Methylmalonate  (cytosol)

7. 3-Methylcrotonoyl-CoA:carbon-dioxide ligase (ADP-forming) (rxn02889), EC 6.4.1.4
   ATP + H2CO3 + Dimethylacryloyl-CoA ⇌ ADP + Phosphate + H+ + 3-Methylglutaconyl-CoA  (cytosol)